A KEGG organism pathway
Organism: Pseudogemmatithrix spongiicola (Prokaryotes > Bacteria > Gemmatimonadota > Pseudogemmatithrix)
The steps and any description are KEGG's general ones. This genome's genes are matched to them by orthology.
Only part of this genome's gene assignments is listed here.

Interactions and regulation (reference wiring, genes placed by orthology):
  Key: -> activation, -| inhibition, => induced expression, =| repressed expression, --- binding, -+- dissociation, ..> indirect effect, -/- lost interaction, ... state change.
  beta-Lactam antibiotics -| Strain318_000439 [mrcA]; mrdA; Strain318_001270 [ftsI]; Strain318_000383 [acrA]/Strain318_002806 [acrA]

Genes:
  Strain318_000383: efflux RND transporter periplasmic adaptor subunit [K03585]
  Strain318_002806: efflux RND transporter periplasmic adaptor subunit [K03585]
  Strain318_001270: penicillin-binding transpeptidase domain-containing protein [K03587; EC 3.4.16.4]
  Strain318_000439: PBP1A family penicillin-binding protein [K05366; EC 2.4.99.28, 3.4.16.4]
  mrdA (Strain318_001637): penicillin-binding protein 2 [K05515; EC 3.4.16.4]

The pathway described above: beta-Lactam resistance - Pseudogemmatithrix spongiicola
KEGG pathway pspc01501
Class: Human Diseases > Drug resistance: antimicrobial

The beta-lactam antibiotics are the most widely used group of antibiotics, which exert their effect by interfering with the structural crosslinking of peptidoglycans in bacterial cell walls. Over the past decades, a rapid increase in the number of beta-lactam-resistant clinical isolates is observed. Bacterial resistance to beta-lactam antibiotics can be achieved by any of the following strategies: producing inactivating enzymes called beta-lactamases, altering the beta-lactam targets of penicillin-binding proteins (PBPs), reducing transport of beta-lactams into the periplasmic space via changes in porins, and using the mechanisms for exclusion of beta-lactams by way of efflux pumps. Resistance may result from intrinsic properties of organisms, through gene mutations, and through plasmid- and transposon-specified genes.
